Squalene and cholesterol synthesis in Staphylococcus pettenkoferi VCU012
Subsystem of AGORA2 Staphylococcus pettenkoferi VCU012, a genome-scale metabolic model of Staphylococcus pettenkoferi VCU012, version 2.01. It holds 6 reactions and 8 genes.

1. Hydroxymethylglutaryl CoA reductase (ir), EC 1.1.1.88
   2 H+ + Hydroxymethylglutaryl-CoA + 2 NADH -> CoA + (R)-mevalonate + 2 NAD+  (cytosol)
   Genes: g.28242.CDS.359

2. Mevalonate Kinase (ATP) Cytosol
   ATP + (R)-mevalonate -> (R)-5-phosphonatomevalonate(3-) + ADP + H+  (cytosol)
   Genes: g.28242.CDS.1109 or g.28242.CDS.808

3. Phosphomevalonate Kinase, Cytosol
   (R)-5-phosphonatomevalonate(3-) + ATP -> (R)-5-Diphosphomevalonate + ADP  (cytosol)
   Genes: g.28242.CDS.1756

4. Diphosphomevalonate Decarboxylase, Cytosol
   (R)-5-Diphosphomevalonate + ATP -> ADP + CO2 + Isopentenyl diphosphate + phosphate  (cytosol)
   Genes: g.28242.CDS.968

5. Isopentenyl-Diphosphate D-Isomerase, EC 5.3.3.2
   Isopentenyl diphosphate <-> Dimethylallyl diphosphate  (cytosol)
   Genes: g.28242.CDS.1923 or g.28242.CDS.1090

6. Hydroxymethylglutaryl CoA synthase, EC 2.3.3.10
   CoA + H+ + Hydroxymethylglutaryl-CoA <-> Acetoacetyl-CoA + Acetyl-CoA + H2O  (cytosol)
   Genes: g.28242.CDS.67